One subsystem of Photobacterium_phosphoreum_A12_bc58_testmultiplegenomes (TheMEMOLab/SalmonMicrobialGenomeAtlas_SMGA), a genome-scale metabolic model of Photobacterium phosphoreum: 21 reactions and 32 genes.

- L-aspartate + H2O + O2 => Hydrogen peroxide + Ammonium + Oxaloacetate in the cytosol. L-aspartate oxidase (EC 1.4.3.16, 1.4.3.2), encoded by Photobacterium_phosphoreum_A12_bc58__testmultiplegenomes.RAST.CDS.75 or Photobacterium_phosphoreum_A12_bc58__testmultiplegenomes.RAST.CDS.74.
- L-aspartate + Fumarate => H+ + Iminoaspartate + Succinate in the cytosol. L-aspartate oxidase (EC 1.5.99), no gene assigned.
- Dihydroxyacetone phosphate + Iminoaspartate => 2 H2O + phosphate + quinolinate(2-) in the cytosol. quinolinate synthase (EC 2.5.1.72), encoded by Photobacterium_phosphoreum_A12_bc58__testmultiplegenomes.RAST.CDS.1762.
- 2 H+ + 5-Phospho-alpha-D-ribose 1-diphosphate + quinolinate(2-) => CO2 + Nicotinate D-ribonucleotide + Diphosphate in the cytosol. Nicotinate-Nucleotide Diphosphorylase (Carboxylating) (EC 2.4.2.19), encoded by Photobacterium_phosphoreum_A12_bc58__testmultiplegenomes.RAST.CDS.178 or Photobacterium_phosphoreum_A12_bc58__testmultiplegenomes.RAST.CDS.177.
- ATP + H+ + Nicotinate D-ribonucleotide => Deamino-NAD+ + Diphosphate in the cytosol. Nicotinate-Nucleotide Adenylyltransferase (EC 2.7.7.1, 2.7.7.18), encoded by Photobacterium_phosphoreum_A12_bc58__testmultiplegenomes.RAST.CDS.4818.
- ATP + Deamino-NAD+ + Ammonium => AMP + H+ + NAD+ + Diphosphate in the cytosol. NAD synthase (nh3) (EC 6.3.1.5, 6.3.5.1), encoded by Photobacterium_phosphoreum_A12_bc58__testmultiplegenomes.RAST.CDS.4819.
- 5,6-Dimethylbenzimidazole + Nicotinate D-ribonucleotide => N1-(5-Phospho-alpha-D-ribosyl)-5,6-dimethylbenzimidazole + H+ + Nicotinate in the cytosol. Nicotinate-nucleotide dimethylbenzimidazole phosphoribosyltransferase (EC 2.4.2.21), no gene assigned.
- ATP + H2O + Nicotinate + 5-Phospho-alpha-D-ribose 1-diphosphate => ADP + Nicotinate D-ribonucleotide + phosphate + Diphosphate in the cytosol. nicotinic acid mononucleotide pyrophosphorylase (EC 6.3.4.21), encoded by Photobacterium_phosphoreum_A12_bc58__testmultiplegenomes.RAST.CDS.2348.
- H2O + Nicotinate D-ribonucleotide => Nicotinate D-ribonucleoside + phosphate in the cytosol. Nicotinate D-Ribonucleotide Phosphohydrolase (EC 3.1.3.-, 3.1.3.5), encoded by Photobacterium_phosphoreum_A12_bc58__testmultiplegenomes.RAST.CDS.48 or (Photobacterium_phosphoreum_A12_bc58__testmultiplegenomes.RAST.CDS.3255 or Photobacterium_phosphoreum_A12_bc58__testmultiplegenomes.RAST.CDS.2920 or Photobacterium_phosphoreum_A12_bc58__testmultiplegenomes.RAST.CDS.3811 or Photobacterium_phosphoreum_A12_bc58__testmultiplegenomes.RAST.CDS.4836 or Photobacterium_phosphoreum_A12_bc58__testmultiplegenomes.RAST.CDS.3254 or Photobacterium_phosphoreum_A12_bc58__testmultiplegenomes.RAST.CDS.2919 or Photobacterium_phosphoreum_A12_bc58__testmultiplegenomes.RAST.CDS.3810) or (Photobacterium_phosphoreum_A12_bc58__testmultiplegenomes.RAST.CDS.561 or Photobacterium_phosphoreum_A12_bc58__testmultiplegenomes.RAST.CDS.48 or Photobacterium_phosphoreum_A12_bc58__testmultiplegenomes.RAST.CDS.1295).
- H+ + Nicotinate + alpha-D-Ribose 1-phosphate <=> Nicotinate D-ribonucleoside + phosphate in the cytosol. nucleotide phosphatase (EC 2.4.2.1), encoded by Photobacterium_phosphoreum_A12_bc58__testmultiplegenomes.RAST.CDS.3871 or Photobacterium_phosphoreum_A12_bc58__testmultiplegenomes.RAST.CDS.1219 or Photobacterium_phosphoreum_A12_bc58__testmultiplegenomes.RAST.CDS.3371 or Photobacterium_phosphoreum_A12_bc58__testmultiplegenomes.RAST.CDS.3110.
- H2O + NMN <=> Ammonium + Nicotinate D-ribonucleotide in the cytosol. Nicotinamide-D-Ribonucleotide Amidohydrolase, encoded by Photobacterium_phosphoreum_A12_bc58__testmultiplegenomes.RAST.CDS.43.
- H+ + Nicotinate + 5-Phospho-alpha-D-ribose 1-diphosphate => Nicotinate D-ribonucleotide + Diphosphate in the cytosol. NAPRTase (EC 2.4.2.11), encoded by Photobacterium_phosphoreum_A12_bc58__testmultiplegenomes.RAST.CDS.2348.
- L-aspartate + O2 => Hydrogen peroxide + H+ + Iminoaspartate in the cytosol. L-aspartate oxidase (EC 1.4.3.16), encoded by Photobacterium_phosphoreum_A12_bc58__testmultiplegenomes.RAST.CDS.75 or Photobacterium_phosphoreum_A12_bc58__testmultiplegenomes.RAST.CDS.74.
- H2O + NAD+ => AMP + 2 H+ + NMN in the cytosol. NAD diphosphatase (EC 3.6.1.22, 3.6.1.9), encoded by Photobacterium_phosphoreum_A12_bc58__testmultiplegenomes.RAST.CDS.820.
- ATP + H+ + NMN => NAD+ + Diphosphate in the cytosol. nicotinamide-nucleotide adenylyltransferase (EC 2.7.7.1, 2.7.7.18), encoded by Photobacterium_phosphoreum_A12_bc58__testmultiplegenomes.RAST.CDS.4818.
- ATP + NAD+ => ADP + H+ + NADP+ in the cytosol. NAD Kinase (EC 2.7.1.23), encoded by Photobacterium_phosphoreum_A12_bc58__testmultiplegenomes.RAST.CDS.1263.
- dTTP + NAD+ => dTDP + H+ + NADP+ in the cytosol. NAD kinase (dTTP) (EC 2.7.1.23), encoded by Photobacterium_phosphoreum_A12_bc58__testmultiplegenomes.RAST.CDS.1263.
- phosphate + N-Ribosylnicotinamide <=> H+ + Nicotinamide + alpha-D-Ribose 1-phosphate in the cytosol. Purine-Nucleoside Phosphorylase (EC 2.4.2, 2.4.2.1), encoded by (Photobacterium_phosphoreum_A12_bc58__testmultiplegenomes.RAST.CDS.3110 or Photobacterium_phosphoreum_A12_bc58__testmultiplegenomes.RAST.CDS.3371 or Photobacterium_phosphoreum_A12_bc58__testmultiplegenomes.RAST.CDS.1219 or Photobacterium_phosphoreum_A12_bc58__testmultiplegenomes.RAST.CDS.3871) or Photobacterium_phosphoreum_A12_bc58__testmultiplegenomes.RAST.CDS.4490.
- H2O + Nicotinamide => Nicotinate + Ammonium in the cytosol. nicotinamidase (EC 3.5.1.19), encoded by Photobacterium_phosphoreum_A12_bc58__testmultiplegenomes.RAST.CDS.4545.
- NAD+ + NADPH <=> NADH + NADP+ in the cytosol. NAD(P) transhydrogenase (B-specific), encoded by (Photobacterium_phosphoreum_A12_bc58__testmultiplegenomes.RAST.CDS.4833 or Photobacterium_phosphoreum_A12_bc58__testmultiplegenomes.RAST.CDS.4832) or (Photobacterium_phosphoreum_A12_bc58__testmultiplegenomes.RAST.CDS.793 or Photobacterium_phosphoreum_A12_bc58__testmultiplegenomes.RAST.CDS.794) or (Photobacterium_phosphoreum_A12_bc58__testmultiplegenomes.RAST.CDS.4832 or Photobacterium_phosphoreum_A12_bc58__testmultiplegenomes.RAST.CDS.4833) or Photobacterium_phosphoreum_A12_bc58__testmultiplegenomes.RAST.CDS.4831.
- 2 H+ [extracellular space] + NADH [cytosol] + NADP+ [cytosol] => 2 H+ [cytosol] + NAD+ [cytosol] + NADPH [cytosol]. NAD(P) transhydrogenase (EC 1.6.1.1), encoded by (Photobacterium_phosphoreum_A12_bc58__testmultiplegenomes.RAST.CDS.4832 or Photobacterium_phosphoreum_A12_bc58__testmultiplegenomes.RAST.CDS.4833) or Photobacterium_phosphoreum_A12_bc58__testmultiplegenomes.RAST.CDS.4831 or (Photobacterium_phosphoreum_A12_bc58__testmultiplegenomes.RAST.CDS.4833 or Photobacterium_phosphoreum_A12_bc58__testmultiplegenomes.RAST.CDS.4832) or (Photobacterium_phosphoreum_A12_bc58__testmultiplegenomes.RAST.CDS.793 or Photobacterium_phosphoreum_A12_bc58__testmultiplegenomes.RAST.CDS.794).

Subsystem: NAD metabolism